Glycolysis in Streptomyces variegatus

Class: Carbohydrate degradation. Proteins placed by automatic annotation (unreviewed entries).

Sub-pathway: D-glyceraldehyde 3-phosphate and glycerone phosphate from D-glucose
Step 2 of 4: glucose-6-phosphate isomerase (EC 5.3.1.9). Genes: pgi (UK15_37930, A0A0M2GC66), pgi (UK15_38935, A0A0M2GF44), pgi (UK15_35100, A0A0M2GHU3), pgi (UK15_14725, A0A0M2GL01)
  alpha-D-glucose 6-phosphate = beta-D-fructose 6-phosphate [RHEA:11816]
Step 3 of 4: diphosphate--fructose-6-phosphate 1-phosphotransferase (EC 2.7.1.90). Genes: pfp (UK15_06785, A0A0M2GSA1), pfp (UK15_09750, A0A0M2GWA0)
  beta-D-fructose 6-phosphate + diphosphate = beta-D-fructose 1,6-bisphosphate + phosphate + H(+) [RHEA:13613]
Step 3 of 4: 6-phosphofructokinase (EC 2.7.1.11). Genes: pfkA (UK15_24905, A0A0M2GNT8), pfkA (UK15_19140, A0A0M2GPV2)
  beta-D-fructose 6-phosphate + ATP = beta-D-fructose 1,6-bisphosphate + ADP + H(+) [RHEA:16109]
Step 4 of 4: fructose-bisphosphate aldolase (EC 4.1.2.13). Genes: UK15_36765 (A0A0M2GH86)
  beta-D-fructose 1,6-bisphosphate = D-glyceraldehyde 3-phosphate + dihydroxyacetone phosphate [RHEA:14729]

Sub-pathway: D-glyceraldehyde 3-phosphate from glycerone phosphate
Step 1 of 1: triose-phosphate isomerase (EC 5.3.1.1). Genes: tpiA (UK15_35120, A0A0M2GD00)
  D-glyceraldehyde 3-phosphate = dihydroxyacetone phosphate [RHEA:18585]

Sub-pathway: pyruvate from D-glyceraldehyde 3-phosphate
Step 2 of 5: phosphoglycerate kinase (EC 2.7.2.3). Genes: pgk (UK15_35125, A0A0M2GHV7)
  (2R)-3-phosphoglycerate + ATP = (2R)-3-phospho-glyceroyl phosphate + ADP [RHEA:14801]
Step 3 of 5: phosphoglycerate mutase (2,3-diphosphoglycerate-dependent) (EC 5.4.2.11); phosphoglycerate mutase (2,3-diphosphoglycerate-independent) (EC 5.4.2.12). Genes: gpmA (UK15_37155, A0A0M2GH28)
  (2R)-2-phosphoglycerate = (2R)-3-phosphoglycerate [RHEA:15901]
Step 4 of 5: phosphopyruvate hydratase (EC 4.2.1.11). Genes: eno (UK15_32610, A0A0M2GE15), eno (UK15_17265, A0A0M2GKK3)
  (2R)-2-phosphoglycerate = phosphoenolpyruvate + H2O [RHEA:10164]
Step 5 of 5: pyruvate kinase (EC 2.7.1.40). Genes: UK15_24890 (A0A0M2GGA4), UK15_10345 (A0A0M2GWM2)
  pyruvate + ATP = phosphoenolpyruvate + ADP + H(+) [RHEA:18157]
